MapMan bin: Nucleotide metabolism > pyrimidines > catabolism > pseudouridine catabolic pathway > pseudouridine monophosphate glycosylase (PUMY)
Species: Saccharum spontaneum
Database: MapMan bin assignment (PLAZA 5.0)
Identifier: 6.2.4.7.2
Parent bin: Nucleotide metabolism > pyrimidines > catabolism > pseudouridine catabolic pathway

Genes assigned to this bin (7):
Sspon.01G0035010-2D Sspon.01G0033590-2D Sspon.01G0033590-1A Sspon.01G0034970-2D Sspon.01G0034970-1B Sspon.01G0033590-1P Sspon.01G0035010-1B
